Coenzyme metabolism > chlorophyll metabolism > chlorophyll catabolism > chlorophyll b reductase complex > component NYC1
Oryza sativa Kitaake, MapMan bin assignment (PLAZA 5.0)

Identifier: 7.13.2.4.1
Parent bin: Coenzyme metabolism > chlorophyll metabolism > chlorophyll catabolism > chlorophyll b reductase complex

Genes assigned to this bin (1):
- OsKitaake01g089200
